# RNA biosynthesis > transcriptional regulation > transcription factor (LIM)

Organism: Oropetium thomaeum
Source: MapMan bin assignment (PLAZA 5.0)

Genes assigned to this bin (5):
Ot_Chr2_g15932, Ot_Chr6_gn36922, Ot_Chr1_g02869, Ot_Chr10_g24175, Ot_Chr4_g00802

Identifier: 15.5.39
Parent bin: RNA biosynthesis > transcriptional regulation
